Lipid metabolism > glycerolipid biosynthesis > phosphatidylethanolamine > mitochondrial phosphatidylserine decarboxylation pathway > phosphatidylserine decarboxylase
Erigeron canadensis, MapMan bin assignment (PLAZA 5.0)

Identifier: 5.2.4.3.3
Parent bin: Lipid metabolism > glycerolipid biosynthesis > phosphatidylethanolamine > mitochondrial phosphatidylserine decarboxylation pathway

Genes assigned to this bin (1):
- ECA233G1798
